L-proline biosynthesis in Thermanaerovibrio velox DSM 12556

Class: Amino-acid biosynthesis. Proteins placed by automatic annotation (unreviewed entries).

Sub-pathway: L-proline from L-glutamate 5-semialdehyde
Step 1 of 1: pyrroline-5-carboxylate reductase (EC 1.5.1.2). Genes: proC (TheveDRAFT_1237, H0UN73)
  L-proline + NADP(+) = (S)-1-pyrroline-5-carboxylate + NADPH + 2 H(+) [RHEA:14109]
  L-proline + NAD(+) = (S)-1-pyrroline-5-carboxylate + NADH + 2 H(+) [RHEA:14105]

Not placed at a step:
Other members. Genes: TheveDRAFT_0030 (H0UMS4)
